NAD(+) biosynthesis in Rhodoblastus sphagnicola

Class: Cofactor biosynthesis. Proteins placed by automatic annotation (unreviewed entries).

Sub-pathway: iminoaspartate from L-aspartate (oxidase route)
Step 1 of 1: L-aspartate oxidase (EC 1.4.3.16). Genes: CCR94_06165 (A0A2S6NCF9)
  L-aspartate + O2 = iminosuccinate + H2O2 [RHEA:25876]

Sub-pathway: quinolinate from iminoaspartate
Step 1 of 1: quinolinate synthase (EC 2.5.1.72). Genes: nadA (CCR94_06170, A0A2S6NC81)
  iminosuccinate + dihydroxyacetone phosphate = quinolinate + phosphate + 2 H2O + H(+) [RHEA:25888]

Sub-pathway: nicotinate D-ribonucleotide from quinolinate
Step 1 of 1: nicotinate-nucleotide diphosphorylase (carboxylating) (EC 2.4.2.19). Genes: CCR94_20905 (A0A2S6MXN8)
  nicotinate beta-D-ribonucleotide + CO2 + diphosphate = quinolinate + 5-phospho-alpha-D-ribose 1-diphosphate + 2 H(+) [RHEA:12733]

Sub-pathway: deamido-NAD(+) from nicotinate D-ribonucleotide
Step 1 of 1: nicotinate-nucleotide adenylyltransferase (EC 2.7.7.18). Genes: nadD (CCR94_10695, A0A2S6N8M3)
  nicotinate beta-D-ribonucleotide + ATP + H(+) = deamido-NAD(+) + diphosphate [RHEA:22860]

Sub-pathway: NAD(+) from deamido-NAD(+) (L-Gln route)
Step 1 of 1: NAD(+) synthase (glutamine-hydrolyzing) (EC 6.3.5.1). Genes: nadE (CCR94_00100, A0A2S6NHK8)
  deamido-NAD(+) + L-glutamine + ATP + H2O = L-glutamate + AMP + diphosphate + NAD(+) + H(+) [RHEA:24384]

Sub-pathway: NAD(+) from deamido-NAD(+) (ammonia route)
Step 1 of 1: NAD(+) synthase (EC 6.3.1.5). Genes: nadE (CCR94_09585, A0A2S6N9K0)
  deamido-NAD(+) + NH4(+) + ATP = AMP + diphosphate + NAD(+) + H(+) [RHEA:21188]
